L-arginine biosynthesis in Parahoeflea halophila

Class: Amino-acid biosynthesis. Proteins placed by automatic annotation (unreviewed entries).

Sub-pathway: N(2)-acetyl-L-ornithine from L-glutamate
Step 1 of 4: amino-acid N-acetyltransferase (EC 2.3.1.1); glutamate N-acetyltransferase (EC 2.3.1.35). Genes: argJ (SAMN05877838_1498, A0A286I952)
  L-glutamate + acetyl-CoA = N-acetyl-L-glutamate + CoA + H(+) [RHEA:24292]
  N(2)-acetyl-L-ornithine + L-glutamate = N-acetyl-L-glutamate + L-ornithine [RHEA:15349]
Step 2 of 4: acetylglutamate kinase (EC 2.7.2.8). Genes: argB (SAMN05877838_2904, A0A286IEB5)
  N-acetyl-L-glutamate + ATP = N-acetyl-L-glutamyl 5-phosphate + ADP [RHEA:14629]
Step 3 of 4: N-acetyl-gamma-glutamyl-phosphate reductase (EC 1.2.1.38). Genes: argC (SAMN05877838_2222, A0A286IDF8)
  N-acetyl-L-glutamate 5-semialdehyde + phosphate + NADP(+) = N-acetyl-L-glutamyl 5-phosphate + NADPH + H(+) [RHEA:21588]
Step 4 of 4: acetylornithine transaminase (EC 2.6.1.11). Genes: argD (SAMN05877838_2992, A0A286ID90)
  N(2)-acetyl-L-ornithine + 2-oxoglutarate = N-acetyl-L-glutamate 5-semialdehyde + L-glutamate [RHEA:18049]

Sub-pathway: carbamoyl phosphate from bicarbonate
Step 1 of 1: carbamoyl-phosphate synthase (glutamine-hydrolyzing) (EC 6.3.5.5). Genes: carA (SAMN05877838_0914, A0A286I0K3)
  hydrogencarbonate + L-glutamine + 2 ATP + H2O = carbamoyl phosphate + L-glutamate + 2 ADP + phosphate + 2 H(+) [RHEA:18633]
  L-glutamine + H2O = L-glutamate + NH4(+) [RHEA:15889]
Step 1 of 1: carbamoyl-phosphate synthase (glutamine-hydrolyzing) (EC 6.3.5.5); carbamoyl-phosphate synthase (ammonia) (EC 6.3.4.16). Genes: carB (SAMN05877838_0930, A0A286I088)
  hydrogencarbonate + L-glutamine + 2 ATP + H2O = carbamoyl phosphate + L-glutamate + 2 ADP + phosphate + 2 H(+) [RHEA:18633]
  hydrogencarbonate + NH4(+) + 2 ATP = carbamoyl phosphate + 2 ADP + phosphate + 2 H(+) [RHEA:18029]

Sub-pathway: L-arginine from L-ornithine and carbamoyl phosphate
Step 2 of 3: argininosuccinate synthase (EC 6.3.4.5). Genes: argG (SAMN05877838_1761, A0A286IB75)
  L-citrulline + L-aspartate + ATP = 2-(N(omega)-L-arginino)succinate + AMP + diphosphate + H(+) [RHEA:10932]
Step 3 of 3: argininosuccinate lyase (EC 4.3.2.1). Genes: argH (SAMN05877838_1520, A0A286I9B0)
  2-(N(omega)-L-arginino)succinate = fumarate + L-arginine [RHEA:24020]
